Protein biosynthesis > mRNA quality control > NMD Nonsense-Mediated Decay > eRF1-eRF3 aberrant mRNA detection complex > component eRF1
Tarenaya hassleriana, MapMan bin assignment (PLAZA 5.0)

Identifier: 17.3.2.1.1
Parent bin: Protein biosynthesis > mRNA quality control > NMD Nonsense-Mediated Decay > eRF1-eRF3 aberrant mRNA detection complex

Genes assigned to this bin (4):
THA.LOC104799994 THA.LOC104805291 THA.LOC104807188 THA.LOC104807998
